AGORA2 Bacillus subtilis subsp subtilis str RO NN 1: Arginine and proline metabolism
Organism: Bacillus subtilis subsp subtilis str RO NN 1
31 reactions and 29 genes.

- 5-Deoxyadenosine + H2O -> 5-deoxyribose + Adenine in the cytosol. 5-deoxyadenosine nuclosidase, no gene assigned.
- N(2)-acetyl-L-ornithine + 2-Oxoglutarate <-> 2-acetamido-5-oxopentanoate + L-glutamate in the cytosol. acetylornithine transaminase (EC 2.6.1.11), encoded by I33_RS05880.
- ATP + L-glutamate -> ADP + L-Glutamate 5-phosphate in the cytosol. glutamate 5-kinase (EC 2.7.2.11), encoded by I33_RS09660 or I33_RS06905.
- L-Glutamate 5-phosphate + H+ + NADPH <-> L-Glutamate 5-semialdehyde + NADP+ + phosphate in the cytosol. Glutamate-5-semialdehyde dehydrogenase, reversible (EC 1.2.1.41), encoded by I33_RS06910.
- N(2)-acetyl-L-ornithine + L-glutamate <-> N-acetyl-L-glutamate(2-) + Ornithine in the cytosol. ornithine transacetylase (EC 2.3.1.35), encoded by I33_RS05870.
- N-acetyl-L-glutamate(2-) + ATP -> N-acetyl-L-gamma-glutamyl phosphate(3-) + ADP in the cytosol. acetylglutamate kinase (EC 2.7.2.8), encoded by I33_RS05875.
- 2-Oxoglutarate + Ornithine -> L-Glutamate 5-semialdehyde + L-glutamate in the cytosol. ornithine transaminase (EC 2.6.1.13), encoded by I33_RS19550.
- S-Adenosyl-L-methionine + H+ -> S-Adenosylmethioninamine + CO2 in the cytosol. Adenosylmethionine Decarboxylase (EC 4.1.1.50), encoded by I33_RS13755.
- Allophanate + H2O + 3 H+ -> 2 CO2 + 2 Ammonium in the cytosol. allophanate hydrolase (EC 3.5.1.54), encoded by (I33_RS02270 or I33_RS02265) and (I33_RS02270 or I33_RS02265).
- 4-Guanidinobutanamide + H2O -> 4-Guanidinobutanoate + Ammonium in the cytosol. amidase (EC 3.5.1.4), encoded by I33_RS07125.
- H2O + 2-Phenylacetamide -> Ammonium + phenylacetate in the cytosol. amidase (EC 3.5.1.4), encoded by I33_RS07125.
- Acetamide + H2O -> Acetate + Ammonium in the cytosol. amidase (EC 3.5.1.4), encoded by I33_RS07125.
- Acrylamide + H2O -> acrylate + Ammonium in the cytosol. amidase (EC 3.5.1.4), encoded by I33_RS07125.
- L-arginine + H+ -> agmatinium(2+) + CO2 in the cytosol. arginine decarboxylase (EC 4.1.1.19), encoded by I33_RS07660.
- agmatinium(2+) + H2O -> Putrescine + Urea in the cytosol. agmatinase (EC 3.5.3.11), encoded by I33_RS18110.
- 2-Oxoglutarate + Putrescine -> 4-Aminobutanal + L-glutamate in the cytosol. Putrescine Transaminase (EC 2.6.1.29), no gene assigned.
- H2O + 2 H+ + Urea -> CO2 + 2 Ammonium in the cytosol. urease (EC 3.5.1.5), encoded by I33_RS17685 and I33_RS17680 and I33_RS17675.
- 2-Oxoglutarate + erythro-4-hydroxy-L-glutamate(1-) -> 4-hydroxy-2-oxoglutarate(2-) + L-glutamate in the cytosol. L-Erythro-4-Hydroxyglutamate:2-Oxoglutarate Aminotransferase (EC 2.6.1.1), encoded by I33_RS10720.
- 4-hydroxy-2-oxoglutarate(2-) <-> glyoxylate + Pyruvate in the cytosol. 2-dehydro-3-deoxy-phosphogluconate aldolase (EC 4.1.2.14), encoded by I33_RS10590 and I33_RS10590.
- 5-Methylthioadenosine + H2O -> 5-Methylthio-D-ribose + Adenine in the cytosol. methylthioadenosine nucleosidase (EC 3.2.2.16), encoded by I33_RS12875 and I33_RS12875.
- 5-Methylthio-D-ribose + ATP -> 5-Methylthio-5-deoxy-D-ribose 1-phosphate + ADP + H+ in the cytosol. 5-methylthioribose kinase (EC 2.7.1.100), encoded by I33_RS07120.
- 5-Methylthio-5-deoxy-D-ribose 1-phosphate <-> 5-Methylthio-5-deoxy-D-ribulose 1-phosphate in the cytosol. 5-Methylthioribose-1-Phosphate Isomerase (EC 5.3.1.23), encoded by I33_RS07115.
- 5-Methylthio-5-deoxy-D-ribulose 1-phosphate -> 2,3-diketo-5-methylthio-1-phosphopentane + H2O in the cytosol. 5-Methylthio-5-Deoxy-D-Ribulose 1-Phosphate Dehydratase (EC 4.2.1.109), encoded by I33_RS07145.
- L-arginine + H+ + NADPH + O2 -> H2O + NADP+ + N-(omega)-Hydroxyarginine in the cytosol. Nitric Oxide Synthase (Intermediate Forming) (EC 1.14.13.39), encoded by I33_RS04030.
- NADPH + 2 N-(omega)-Hydroxyarginine + 2 O2 -> 2 L-citrulline + 2 H2O + H+ + NADP+ + 2 Nitric oxide in the cytosol. N-(omega)-Hydroxyarginine,NADPH:oxygen oxidoreductase (nitric-oxide-forming) (EC 1.14.13.165), encoded by I33_RS04030.
- NADP+ + L-proline <-> 1-Pyrroline-5-carboxylate + 2 H+ + NADPH in the cytosol. L-ProlineNADP+ 5-oxidoreductase (EC 1.5.1.2), encoded by I33_RS06800 or (I33_RS11460 or I33_RS09665) or I33_RS12355.
- NAD+ + L-proline -> 1-Pyrroline-5-carboxylate + 2 H+ + NADH in the cytosol. L-ProlineNAD+ 5-Oxidoreductase (EC 1.5.1.2, 1.5.99.8), encoded by I33_RS06800 or (I33_RS11460 or I33_RS09665).
- FAD + L-proline -> 1-Pyrroline-5-carboxylate + FADH2 + H+ in the cytosol. Proline Dehydrogenase (EC 1.5.-.-, 1.5.99.8), encoded by I33_RS01775 or I33_RS15770.
- L-1-Pyrroline-3-hydroxy-5-carboxylate + 2 H+ + NADH <-> trans-4-hydroxy-L-proline + NAD+ in the cytosol. L-hydroxyproline oxidase (NAD), reversible (EC 1.5.1.2, 1.5.1.12), encoded by I33_RS06800.
- L-1-Pyrroline-3-hydroxy-5-carboxylate + 2 H+ + NADPH <-> trans-4-hydroxy-L-proline + NADP+ in the cytosol. L-hydroxyproline oxidase (NADP), reversible (EC 1.5.1.2, 1.5.1.12), encoded by I33_RS06800.
- trans-4-hydroxy-L-proline + FAD -> L-1-Pyrroline-3-hydroxy-5-carboxylate + FADH2 + H+ in the cytosol. Proline dehydrogenase (trans-4-Hydroxy-L-proline), irreversible, encoded by I33_RS01775 or I33_RS15770.

Genes: I33_RS05875, I33_RS05880, I33_RS13755, I33_RS18110, I33_RS02270, I33_RS02265, I33_RS07125, I33_RS07660, I33_RS10590, I33_RS10720, I33_RS06910, I33_RS09660, I33_RS06905, I33_RS06800, I33_RS07145, I33_RS12875, I33_RS07115, I33_RS07120, I33_RS04030, I33_RS19550, I33_RS05870, I33_RS11460, I33_RS09665, I33_RS12355, I33_RS01775, I33_RS15770, I33_RS17685, I33_RS17680, I33_RS17675